Protein lipoylation via endogenous pathway in Candidatus Bodocaedibacter vickermanii

Class: Protein modification. Proteins placed by automatic annotation (unreviewed entries).

Sub-pathway: protein N(6)-(lipoyl)lysine from octanoyl-[acyl-carrier-protein]
Step 1 of 2: lipoyl(octanoyl) transferase (EC 2.3.1.181). Genes: lipB (CPBP_00775, A0A7L9RUE5)
  octanoyl-[ACP] + L-lysyl-[protein] = N(6)-octanoyl-L-lysyl-[protein] + holo-[ACP] + H(+) [RHEA:17665]
Step 2 of 2: lipoyl synthase (EC 2.8.1.8). Genes: lipA (CPBP_01067, A0A7L9RVA1)
  [[Fe-S] cluster scaffold protein carrying a second [4Fe-4S](2+) cluster] + N(6)-octanoyl-L-lysyl-[protein] + 2 oxidized [2Fe-2S]-[ferredoxin] + 2 S-adenosyl-L-methionine + 4 H(+) = [[Fe-S] cluster scaffold protein] + N(6)-[(R)-dihydrolipoyl]-L-lysyl-[protein] + 4 Fe(3+) + 2 hydrogen sulfide + 2 5'-deoxyadenosine + 2 L-methionine + 2 reduced [2Fe-2S]-[ferredoxin] [RHEA:16585]
